One subsystem of 754.3 (emmamglass/PATHGENN), a genome-scale metabolic model of Pasteurella dagmatis: 6 reactions and 10 genes.
The model file names no subsystems; reactions are grouped by the subsystem or pathway that their identifiers have in BiGG, VMH, KEGG or MetaCyc, so a group may be only a fragment of its pathway.
Identifiers like byl:A4V09_06095 are KEGG genes, often of other species, which seem to stand in for this genome's matching genes.

1. Cytosol Aminopeptidase, EC 3.4.11.1, 3.4.11.2, 3.4.11.23
   R-S-Cysteinylglycine + H2O <=> Glycine + R-S-Alanine  (cytosol)
   Genes: pdag:4362423_01155 or byl:A4V09_06095 or tid:Thein_1728 or pdag:4362423_00756 or pdag:4362423_01209 or pdag:4362423_01921

2. L-cysteinylglycine dipeptidase, EC 3.4.11.1, 3.4.11.2, 3.4.11.23
   Cys-Gly + H2O <=> Glycine + L-Cysteine  (cytosol)
   Genes: pdag:4362423_01155 or byl:A4V09_06095 or tid:Thein_1728 or pdag:4362423_00756 or pdag:4362423_01209 or pdag:4362423_01921

3. Gamma-Glutamylcysteine Synthetase, EC 6.3.2.2
   ATP + L-Glutamate + L-Cysteine => gamma-Glutamylcysteine + ADP + Phosphate + H+  (cytosol)
   Genes: pdag:4362423_01318

4. Isocitrate Dehydrogenase (Nadp+), EC 1.1.1.42
   NADP + Isocitrate => NADPH + CO2 + 2-Oxoglutarate  (cytosol)
   Genes: pdag:4362423_01687

5. S-adenosylmethioninamine:cadaverine 3-aminopropyltransferase, EC 2.5.1.16
   Cadaverine + S-Adenosylmethioninamine <=> Aminopropylcadaverine + H+ + 5-Methylthioadenosine  (cytosol)
   Genes: rbt:NOVO_00675

6. Glutathione Reductase (Nadph), EC 1.6.4.2, 1.8.1.7
   Oxidized glutathione + NADPH + H+ <=> NADP + 2 GSH  (cytosol)
   Genes: pdag:4362423_02075

Genes: pdag:4362423_01155, byl:A4V09_06095, tid:Thein_1728, pdag:4362423_00756, pdag:4362423_01209, pdag:4362423_01921, pdag:4362423_01687, rbt:NOVO_00675, pdag:4362423_02075, pdag:4362423_01318

Subsystem: Glutathione metabolism